Isoprenoid biosynthesis in Capsulimonas corticalis AX-7

Genome GCF_003574315.2 (Other_Bacteria); 10 of 18 orthologous groups present.

- GlpA, Glycerol-3-phosphate dehydrogenase (COG0578; EC 1.1.5.3): D5261_RS04600 (WP_119320901.1, 600 aa)
- GpsA, Glycerol-3-phosphate dehydrogenase (COG0240; EC 1.1.1.94): D5261_RS16985 (WP_165864328.1, 338 aa)
- LldD, Isopentenyl-diphosphate delta-isomerase (COG1304; EC 5.3.3.2): D5261_RS25645 (WP_218025466.1, 388 aa)
- Dxr, 1-deoxy-D-xylulose 5-phosphate reductoisomerase (COG0743; EC 1.1.1.267): D5261_RS19150 (WP_218025687.1, 382 aa)
- IspA, Geranylgeranyl pyrophosphate synthase (COG0142; EC 2.5.1.10): D5261_RS13840 (WP_119320729.1, 297 aa), D5261_RS14915 (WP_119320531.1, 347 aa)
- IspD, 2-C-methyl-D-erythritol 4-phosphate cytidylyltransferase (COG1211; EC 2.7.7.60): D5261_RS23860 (WP_218025492.1, 392 aa)
- IspE, 4-diphosphocytidyl-2-C-methyl-D-erythritol 2-phosphate synthase (COG1947; EC 2.7.1.148): D5261_RS19495 (WP_119325175.1, 303 aa)
- IspF, 2-C-methyl-D-erythritol 2,4-cyclodiphosphate synthase (COG0245; EC 4.6.1.12): D5261_RS23860 (WP_218025492.1, 392 aa)
- IspG, 4-hydroxy-3-methylbut-2-enyl diphosphate synthase IspG/GcpE (COG0821; EC 1.17.7.1;EC 1.17.7.3): D5261_RS15820 (WP_218025531.1, 408 aa)
- IspH, 4-Hydroxy-3-methylbut-2-enyl diphosphate reductase IspH (COG0761; EC 1.17.7.4): D5261_RS24260 (WP_119319551.1, 316 aa)
Not found in this genome: DAK1 (COG2376), GldA (COG0371), PksG (COG3425), HMG1 (COG1257), ERG12 (COG1577), ERG8 (COG3890), MVD1 (COG3407), Idi (COG1443)
